Organism: Pisum sativum
Source: MapMan bin assignment (PLAZA 5.0)

Receptor protein (3):
Psat3g066480, Psat6g148320, Psat6g169320

Transducer (3):
Psat3g177000, Psat5g122120, Psat7g082120

Substrate adaptor of SCF ubiquitin ligase (3):
Psat6g060560, Psat2g004800, Psat5g040440

MapMan bin: Phytohormone action > gibberellin > perception and signal transduction
Identifier: 11.6.2
Parent bin: Phytohormone action > gibberellin
Child terms with annotated genes: Phytohormone action > gibberellin > perception and signal transduction > receptor protein (GID1) (3); Phytohormone action > gibberellin > perception and signal transduction > signal transducer (DELLA) (3); Phytohormone action > gibberellin > perception and signal transduction > substrate adaptor of SCF ubiquitin ligase (SLY) (3)
